One subsystem of 627089.4 (emmamglass/ProbioticsAndWomensHealth), a genome-scale metabolic model of Mycobacterium simulans: 6 reactions and 1 gene.
The model file names no subsystems; reactions are grouped by the subsystem or pathway that their identifiers have in BiGG, VMH, KEGG or MetaCyc, so a group may be only a fragment of its pathway.

- 2-(2'-Methylthio)ethylmalate <-> 3-(2'-Methylthio)ethylmalate in the cytosol. 2-(2'-methylthio)ethylmalate hydroxymutase (EC 5.4.4.-), encoded by mpa:MAP_3026c.
- 2-(7'-Methylthio)heptylmalate <-> 3-(7'-Methylthio)heptylmalate in the cytosol. 2-(3'-methylthio)heptylmalate hydroxymutase (EC 5.4.4.-), encoded by mpa:MAP_3026c.
- 2-(4'-Methylthio)butylmalate <-> 3-(4'-Methylthio)butylmalate in the cytosol. 2-(3'-methylthio)butylmalate hydroxymutase (EC 5.4.4.-), encoded by mpa:MAP_3026c.
- 2-(5'-Methylthio)pentylmalate <-> 3-(5'-Methylthio)pentylmalate in the cytosol. 2-(3'-methylthio)pentylmalate hydroxymutase (EC 5.4.4.-), encoded by mpa:MAP_3026c.
- 2-(6'-Methylthio)hexylmalate <-> 3-(6'-Methylthio)hexylmalate in the cytosol. 2-(3'-methylthio)hexylmalate hydroxymutase (EC 5.4.4.-), encoded by mpa:MAP_3026c.
- 2-(3'-Methylthio)propylmalate <-> 3-(3'-Methylthio)propylmalate in the cytosol. 2-(3'-methylthio)propylmalate hydroxymutase (EC 5.4.4.-), encoded by mpa:MAP_3026c.

Subsystem: Glucosinolate biosynthesis